EMBL GEMs Ferrimonas balearica DSM 9799: Tyrosine, Tryptophan, and Phenylalanine Metabolism
Organism: Ferrimonas balearica DSM 9799
20 reactions and 20 genes.
The model file names no subsystems; reactions are grouped by the subsystem or pathway that their identifiers have in BiGG, VMH, KEGG or MetaCyc, so a group may be only a fragment of its pathway.

1. 3-deoxy-D-arabino-heptulosonate 7-phosphate synthetase (DDPA), EC 2.5.1.54
   D-Erythrose 4-phosphate + H2O + Phosphoenolpyruvate -> 2-Dehydro-3-deoxy-D-arabino-heptonate 7-phosphate + Phosphate  (cytosol)
   Genes: FBAL_RS03830 or aroG or FBAL_RS11165 or aroF

2. 3-dehydroquinate synthase (DHQS), EC 4.2.3.4
   2-Dehydro-3-deoxy-D-arabino-heptonate 7-phosphate -> 3-Dehydroquinate + Phosphate  (cytosol)
   Genes: aroB

3. 3-dehydroquinate dehydratase, irreversible (DHQTi), EC 4.2.1.10
   3-Dehydroquinate -> 3-Dehydroshikimate + H2O  (cytosol)
   Genes: aroQ

4. Shikimate dehydrogenase (SHK3Dr), EC 1.1.1.282
   3-Dehydroshikimate + H+ + NADPH <-> NADP+ + Shikimate  (cytosol)
   Genes: aroE

5. Shikimate kinase (SHKK), EC 2.7.1.71
   ATP + Shikimate -> ADP + H+ + Shikimate 5-phosphate  (cytosol)
   Genes: WP_013343841.1

6. 3-phosphoshikimate 1-carboxyvinyltransferase (PSCVT), EC 2.5.1.19
   Phosphoenolpyruvate + Shikimate 5-phosphate <-> 5-O-(1-Carboxyvinyl)-3-phosphoshikimate + Phosphate  (cytosol)
   Genes: aroA

7. Chorismate synthase (CHORS), EC 4.2.3.5
   5-O-(1-Carboxyvinyl)-3-phosphoshikimate -> Chorismate + Phosphate  (cytosol)
   Genes: aroC

8. Anthranilate synthase (ANS), EC 4.1.3.27
   Chorismate + L-Glutamine -> Anthranilate + L-Glutamate + H+ + Pyruvate  (cytosol)
   Genes: FBAL_RS12935 and WP_013346046.1

9. Anthranilate phosphoribosyltransferase (ANPRT), EC 2.4.2.18
   Anthranilate + 5-Phospho-alpha-D-ribose 1-diphosphate -> Diphosphate + N-(5-Phospho-D-ribosyl)anthranilate  (cytosol)
   Genes: WP_013346046.1

10. Phosphoribosylanthranilate isomerase (irreversible) (PRAIi), EC 5.3.1.24
   N-(5-Phospho-D-ribosyl)anthranilate -> 1-(2-Carboxyphenylamino)-1-deoxy-D-ribulose 5-phosphate  (cytosol)
   Genes: trpCF

11. Indole-3-glycerol-phosphate synthase (IGPS), EC 4.1.1.48
   1-(2-Carboxyphenylamino)-1-deoxy-D-ribulose 5-phosphate + H+ -> C'-(3-Indolyl)-glycerol 3-phosphate + CO2 + H2O  (cytosol)
   Genes: trpCF

12. Tryptophan synthase (indoleglycerol phosphate) (TRPS1), EC 4.2.1.20
   C'-(3-Indolyl)-glycerol 3-phosphate + L-Serine -> Glyceraldehyde 3-phosphate + H2O + L-Tryptophan  (cytosol)
   Genes: trpB and trpA

13. Tryptophan synthase (indoleglycerol phosphate) (TRPS3), EC 4.2.1.20
   C'-(3-Indolyl)-glycerol 3-phosphate -> Glyceraldehyde 3-phosphate + Indole  (cytosol)
   Genes: trpB and trpA

14. Tryptophan synthase (indole) (TRPS2), EC 4.2.1.20
   Indole + L-Serine -> H2O + L-Tryptophan  (cytosol)
   Genes: trpB and trpA

15. Phenylalanine transaminase (PHETA1), EC 2.6.1.9
   2-Oxoglutarate + L-Phenylalanine <-> L-Glutamate + Phenylpyruvate  (cytosol)
   Genes: FBAL_RS09775 or hisC or FBAL_RS18630

16. Tyrosine transaminase (TYRTA), EC 2.6.1.1, 2.6.1.5, 2.6.1.57
   2-Oxoglutarate + L-Tyrosine <-> 3-(4-Hydroxyphenyl)pyruvate + L-Glutamate  (cytosol)
   Genes: FBAL_RS09775 or hisC

17. Indolepyruvate ferredoxin oxidoreductase (hydroxyphenylpyvurate) (IOR3b)
   3-(4-Hydroxyphenyl)pyruvate + CoA + Ferredoxin (oxidized form 4:2) <-> CO2 + H+ + 4 Hydroxyphenylacetyl CoA C29H42N7O18P3S + Ferredoxin (reduced form 4:2)  (cytosol)

18. Chorismate mutase (CHORM), EC 5.4.99.5
   Chorismate -> Prephenate  (cytosol)
   Genes: tyrA or FBAL_RS03880

19. Prephenate dehydrogenase (PPND), EC 1.3.1.12
   NAD+ + Prephenate -> 3-(4-Hydroxyphenyl)pyruvate + CO2 + NADH  (cytosol)
   Genes: tyrA

20. Prephenate dehydratase (PPNDH), EC 4.2.1.91
   H+ + Prephenate -> CO2 + H2O + Phenylpyruvate  (cytosol)
   Genes: FBAL_RS03880

Genes: WP_013346046.1, FBAL_RS12935, tyrA, FBAL_RS03880, aroC, FBAL_RS03830, aroG, FBAL_RS11165, aroF, aroB, aroQ, trpCF, FBAL_RS09775, hisC, FBAL_RS18630, aroA, aroE, WP_013343841.1, trpB, trpA